Organism: Selaginella moellendorffii. PlantSEED functional roles with their genes and reactions; genes were assigned by protein similarity to curated Arabidopsis enzymes.

Glucose-1-phosphate adenylyltransferase (EC 2.7.7.27)
  genes: 169778, 138695, 149205, 115472, 233627
  ATP + H+ + Glucose-1-phosphate <=> PPi + ADPglucose
Starch synthase, ADP-glucose transglucosylase (EC 2.4.1.21)
  genes: 80176, 81578, 155312, 154776, 92017, 77446, 149847
  ADP => ADPglucose
Phosphoglucomutase (EC 5.4.2.2)
  genes: 269569, 81154
  Glucose-1-phosphate <=> alpha-D-Glucose 6-phosphate
Glucose-6-phosphate isomerase (EC 5.3.1.9)
  genes: 147101, 409075, 92700, 89539
  beta-D-Glucose 6-phosphate <=> D-fructose-6-phosphate
  alpha-D-Glucose 6-phosphate <=> beta-D-Fructose 6-phosphate
1,4-alpha-glucan (starch) branching enzyme, GH-13-type (EC 2.4.1.18)
  genes: 165481, 437348, 437417
  1-4-alpha-D-Glucan <=> Starch

PlantSEED subsystem: Starch biosynthesis.
Class: Carbohydrates
MetaCyc pathways covered: starch biosynthesis